Carbon fixation in photosynthetic organisms - Orrella dioscoreae
KEGG pathway odi00710
Organism: Orrella dioscoreae (Prokaryotes > Bacteria > Betaproteobacteria > Orrella)
Genes are placed on KEGG's reference pathway by orthology. The organism may not use every step.
Class: Metabolism > Energy metabolism

[CAM (Crassulacean acid metabolism), dark (module M00168, complete in this genome)]
Step 1: Phosphoenolpyruvate + CO2 => Oxaloacetate. Orthophosphate + Oxaloacetate <=> H2O + Phosphoenolpyruvate + CO2 (R00345, EC 4.1.1.31). Catalysed by phosphoenolpyruvate carboxylase: ODI_R0641.
Step 2: Oxaloacetate => (S)-Malate. (S)-Malate + NAD+ <=> Oxaloacetate + NADH + H+ (R00342, EC 1.1.1.37). Catalysed by malate dehydrogenase: ODI_R2886.

[Reductive pentose phosphate cycle (Calvin cycle) (module M00165, partly present)]
Step 1: CO2 + D-Ribulose 1,5-bisphosphate => 3-Phospho-D-glycerate. Reaction R00024. No gene is listed for this step.
Step 2: 3-Phospho-D-glycerate => 3-Phospho-D-glyceroyl phosphate. ATP + 3-Phospho-D-glycerate <=> ADP + 3-Phospho-D-glyceroyl phosphate (R01512, EC 2.7.2.3). Catalysed by phosphoglycerate kinase: ODI_R3307.
Step 3: 3-Phospho-D-glyceroyl phosphate => D-Glyceraldehyde 3-phosphate. D-Glyceraldehyde 3-phosphate + Orthophosphate + NAD+ <=> 3-Phospho-D-glyceroyl phosphate + NADH + H+ (R01061, EC 1.2.1.12). Catalysed by glyceraldehyde 3-phosphate dehydrogenase (phosphorylating): ODI_R3309.
Step 4: D-Glyceraldehyde 3-phosphate <=> Glycerone phosphate (R01015, EC 5.3.1.1). Catalysed by triosephosphate isomerase (TIM): ODI_R1257.
Step 5: D-Glyceraldehyde 3-phosphate + Glycerone phosphate => D-Fructose 1,6-bisphosphate. D-Fructose 1,6-bisphosphate <=> Glycerone phosphate + D-Glyceraldehyde 3-phosphate (R01068, EC 4.1.2.13). Catalysed by fructose-bisphosphate aldolase, class II: ODI_R3294.
Step 6: D-Fructose 1,6-bisphosphate => D-Fructose 6-phosphate. D-Fructose 1,6-bisphosphate + H2O <=> D-Fructose 6-phosphate + Orthophosphate (R00762, EC 3.1.3.11). Catalysed by fructose-1,6-bisphosphatase I: ODI_R1678.
Step 7: D-Fructose 6-phosphate + D-Glyceraldehyde 3-phosphate <=> D-Erythrose 4-phosphate + D-Xylulose 5-phosphate (R01067, EC 2.2.1.1). Catalysed by transketolase: ODI_R2986, ODI_R2987, ODI_R3310.
Step 8: D-Erythrose 4-phosphate + Glycerone phosphate => Sedoheptulose 1,7-bisphosphate. Sedoheptulose 1,7-bisphosphate <=> Glycerone phosphate + D-Erythrose 4-phosphate (R01829, EC 4.1.2.13). Catalysed by fructose-bisphosphate aldolase, class II: ODI_R3294.
Step 9: From the product of step 7: D-Erythrose 4-phosphate + D-Fructose 6-phosphate => Sedoheptulose 7-phosphate + D-Glyceraldehyde 3-phosphate. Sedoheptulose 7-phosphate + D-Glyceraldehyde 3-phosphate <=> D-Erythrose 4-phosphate + D-Fructose 6-phosphate (R08575, EC 2.2.1.2). Catalysed by transaldolase: ODI_R3212.
Step 10: From the product of step 8: Sedoheptulose 1,7-bisphosphate => Sedoheptulose 7-phosphate. Reaction R01845. No gene is listed for this step.
Step 11: Sedoheptulose 7-phosphate + D-Glyceraldehyde 3-phosphate <=> D-Ribose 5-phosphate + D-Xylulose 5-phosphate (R01641, EC 2.2.1.1). Catalysed by transketolase: ODI_R2986, ODI_R2987, ODI_R3310.
Step 12: D-Ribose 5-phosphate <=> D-Ribulose 5-phosphate (R01056, EC 5.3.1.6). Catalysed by ribose 5-phosphate isomerase A: ODI_R1622.
Step 13: From the product of step 11: D-Xylulose 5-phosphate => D-Ribulose 5-phosphate. D-Ribulose 5-phosphate <=> D-Xylulose 5-phosphate (R01529, EC 5.1.3.1). Catalysed by ribulose-phosphate 3-epimerase: ODI_R4226.
Step 14: D-Ribulose 5-phosphate => D-Ribulose 1,5-bisphosphate. Reaction R01523. No gene is listed for this step.

[Further reactions]
(S)-Malate <=> Pyruvate + CO2. (S)-Malate + NADP+ <=> Pyruvate + CO2 + NADPH + H+ (R00216, EC 1.1.1.40). Catalysed by malate dehydrogenase (oxaloacetate-decarboxylating)(NADP+): ODI_R2877.

[Compounds on the reference map, across all species]
H2O; CO2; Pyruvate; Oxaloacetate; L-Alanine; L-Aspartate; Phosphoenolpyruvate; D-Fructose 6-phosphate; Glycerone phosphate; D-Ribose 5-phosphate; D-Glyceraldehyde 3-phosphate; (S)-Malate; 3-Phospho-D-glycerate; D-Ribulose 5-phosphate; D-Xylulose 5-phosphate; 3-Phospho-D-glyceroyl phosphate; D-Erythrose 4-phosphate; D-Fructose 1,6-bisphosphate; Sedoheptulose 1,7-bisphosphate; D-Ribulose 1,5-bisphosphate; Sedoheptulose 7-phosphate

[Modules complete in this genome]
CAM (Crassulacean acid metabolism), dark (M00168)

[Related pathways]
Glycolysis / Gluconeogenesis; Phenylalanine, tyrosine and tryptophan biosynthesis; Glyoxylate and dicarboxylate metabolism; Other carbon fixation pathways
